Tetrahydrofolate interconversion in Marinomonas rhizomae

Class: One-carbon metabolism. Proteins placed by automatic annotation (unreviewed entries).

Member: glycine hydroxymethyltransferase (EC 2.1.2.1). Genes: glyA (DFP80_103276, A0A366JET6)
  (6R)-5,10-methylene-5,6,7,8-tetrahydrofolate + glycine + H2O = (6S)-5,6,7,8-tetrahydrofolate + L-serine [RHEA:15481]
Member: methylenetetrahydrofolate dehydrogenase (NADP(+)) (EC 1.5.1.5); methenyltetrahydrofolate cyclohydrolase (EC 3.5.4.9). Genes: folD (DFP80_11243, A0A366IZF6)
  (6R)-5,10-methylene-5,6,7,8-tetrahydrofolate + NADP(+) = (6R)-5,10-methenyltetrahydrofolate + NADPH [RHEA:22812]
  (6R)-5,10-methenyltetrahydrofolate + H2O = (6R)-10-formyltetrahydrofolate + H(+) [RHEA:23700]
